UMP biosynthesis via salvage pathway in Corticibacter populi

Class: Pyrimidine metabolism. Proteins placed by automatic annotation (unreviewed entries).

Sub-pathway: UMP from uracil
Step 1 of 1: uracil phosphoribosyltransferase (EC 2.4.2.9). Genes: upp (D8I35_16990, A0A3M6QKF6), upp (D8I35_14420, A0A3M6QPQ8)
  UMP + diphosphate = 5-phospho-alpha-D-ribose 1-diphosphate + uracil [RHEA:13017]
